Vesicle trafficking > post-Golgi trafficking > coat protein recruiting > ARF-GTPase activation > class IV ARF-GAP protein
Malus domestica, MapMan bin assignment (PLAZA 5.0)

Identifier: 22.3.2.3.4
Parent bin: Vesicle trafficking > post-Golgi trafficking > coat protein recruiting > ARF-GTPase activation

Genes assigned to this bin (2):
- MD12G1014100
- MD14G1011500
